Heme O biosynthesis in Jeotgalicoccus saudimassiliensis

Class: Porphyrin-containing compound metabolism. Proteins placed by automatic annotation (unreviewed entries).

Sub-pathway: heme O from protoheme
Step 1 of 1: heme o synthase (EC 2.5.1.141). Genes: ctaB2_2 (BN1048_00431, A0A078M1U9), ctaB2_1 (BN1048_00238, A0A078M2L8)
  heme b + (2E,6E)-farnesyl diphosphate + H2O = Fe(II)-heme o + diphosphate [RHEA:28070]
